MapMan bin: Photosynthesis > photophosphorylation > chlororespiration > NADH dehydrogenase-like (NDH) complex > assembly and maintenance > Cpn60 chaperonin heterodimer
Species: Marchantia polymorpha
Database: MapMan bin assignment (PLAZA 5.0)
Identifier: 1.1.8.1.6.2
Parent bin: Photosynthesis > photophosphorylation > chlororespiration > NADH dehydrogenase-like (NDH) complex > assembly and maintenance
Child terms with annotated genes: Photosynthesis > photophosphorylation > chlororespiration > NADH dehydrogenase-like (NDH) complex > assembly and maintenance > Cpn60 chaperonin heterodimer > subunit alpha (1); Photosynthesis > photophosphorylation > chlororespiration > NADH dehydrogenase-like (NDH) complex > assembly and maintenance > Cpn60 chaperonin heterodimer > subunit beta (1)

Photosynthesis > photophosphorylation > chlororespiration > NADH dehydrogenase-like (NDH) complex > assembly and maintenance > Cpn60 chaperonin heterodimer > subunit alpha (1):
Mapoly0058s0025

Photosynthesis > photophosphorylation > chlororespiration > NADH dehydrogenase-like (NDH) complex > assembly and maintenance > Cpn60 chaperonin heterodimer > subunit beta (1):
- Mapoly0001s0499
